N-acetylmuramate degradation in Lachnoanaerobaculum saburreum

Class: Amino-sugar metabolism. Proteins placed by automatic annotation (unreviewed entries).

Member: N-acetylmuramic acid 6-phosphate etherase (EC 4.2.1.126). Genes: murQ (HMPREF1866_01902, A0A133ZLR1)
  N-acetyl-D-muramate 6-phosphate + H2O = N-acetyl-D-glucosamine 6-phosphate + (R)-lactate [RHEA:26410]
